# Cellular respiration > oxidative phosphorylation > NADH dehydrogenase complex > module N (electron input) > component NQO1

Organism: Aegilops tauschii
Source: MapMan bin assignment (PLAZA 5.0)

Genes assigned to this bin (1):
- AET2Gv20510600

Identifier: 2.4.1.1.1
Parent bin: Cellular respiration > oxidative phosphorylation > NADH dehydrogenase complex > module N (electron input)
